Glycerolipid metabolism - Neodiprion lecontei (redheaded pine sawfly)
KEGG pathway nlo00561
Organism: Neodiprion lecontei (redheaded pine sawfly) (Eukaryotes > Animals > Insects > Hymenoptera)
Derived from the reference map by orthology, which does not show that the pathway is active here.
Class: Metabolism > Lipid metabolism

## Triacylglycerol biosynthesis (module M00089, complete in this genome)
(1) sn-Glycerol 3-phosphate => 1-Acyl-sn-glycerol 3-phosphate. sn-Glycerol 3-phosphate + Acyl-CoA <=> 1-Acyl-sn-glycerol 3-phosphate + CoA (R00851, EC 2.3.1.15). Catalysed by glycerol-3-phosphate O-acyltransferase 1/2: mino (107220086); glycerol-3-phosphate O-acyltransferase 3/4: Gpat4 (107224956).
(2) 1-Acyl-sn-glycerol 3-phosphate => Phosphatidate. Phosphatidate + CoA <=> 1-Acyl-sn-glycerol 3-phosphate + Acyl-CoA (R02241, EC 2.3.1.51). Catalysed by lysophosphatidate acyltransferase: 107227554, Agpat1 (107219869); lysocardiolipin and lysophospholipid acyltransferase: 107221563; lysophospholipid acyltransferase 1/2: oys (107218745); lysophosphatidic acid acyltransferase / lysophosphatidylinositol acyltransferase: 107219791.
(3) Phosphatidate => 1,2-Diacyl-sn-glycerol. Phosphatidate + H2O <=> 1,2-Diacyl-sn-glycerol + Orthophosphate (R02239, EC 3.1.3.4). Catalysed by phospholipid phosphatase: wun (107222117); phosphatidate phosphatase LPIN: Lpin (107219024); diacylglycerol diphosphate phosphatase / phosphatidate phosphatase: 107226753.
(4) 1,2-Diacyl-sn-glycerol => Triacylglycerol. Triacylglycerol + CoA <=> 1,2-Diacyl-sn-glycerol + Acyl-CoA (R02251, EC 2.3.1.20). Catalysed by diacylglycerol O-acyltransferase 1: mdy (107218249).

## Acylglycerol degradation (module M00098, complete in this genome)
(1) Triacylglycerol => 1,2-Diacyl-sn-glycerol. Triacylglycerol + H2O <=> 1,2-Diacyl-sn-glycerol + Fatty acid (R02250, EC 3.1.1.3). Catalysed by pancreatic triacylglycerol lipase: 107220344.
(2) 1,2-Diacyl-sn-glycerol => 1-Acylglycerol. 1,2-Diacyl-sn-glycerol + H2O <=> 1-Acylglycerol + Fatty acid (R02687, EC 3.1.1.3). Catalysed by pancreatic triacylglycerol lipase: 107220344.
(3) 1-Acylglycerol => Glycerol. 1-Acylglycerol + H2O <=> Glycerol + Fatty acid (R01351, EC 3.1.1.23). Catalysed by abhydrolase domain-containing protein 16A: 107220451.

## Further reactions
- Glycerol => sn-Glycerol 3-phosphate. ATP + Glycerol <=> ADP + sn-Glycerol 3-phosphate (R00847, EC 2.7.1.30). Catalysed by glycerol kinase: Gk1 (107221641), 107224826, Gk2 (107225263), 107218336.
- 1-Acylglycerol => 1-Acyl-sn-glycerol 3-phosphate. ATP + 1-Acylglycerol <=> ADP + 1-Acyl-sn-glycerol 3-phosphate (R02757, EC 2.7.1.94). Catalysed by acylglycerol kinase: Mulk (107223978).
- 1-Acylglycerol => 1,2-Diacyl-sn-glycerol. Acyl-CoA + 1-Acylglycerol <=> CoA + 1,2-Diacyl-sn-glycerol (R03755, EC 2.3.1.22). Catalysed by 2-acylglycerol O-acyltransferase 1: 107227561.
- 1,2-Diacyl-sn-glycerol => Phosphatidate. ATP + 1,2-Diacyl-sn-glycerol <=> ADP + Phosphatidate (R02240, EC 2.7.1.107). Catalysed by diacylglycerol kinase (ATP): rdgA (107218514), 107222003, Dgk (107218840), Dgkepsilon (107219194).
- 1-Acylglycerol => 1,2-Diacyl-sn-glycerol. 2,3-Dehydroacyl-CoA + 1-Acylglycerol <=> CoA + 1,2-Diacyl-sn-glycerol (R03756, EC 2.3.1.22). Catalysed by 2-acylglycerol O-acyltransferase 1: 107227561.
- Glycerone => Glycerone phosphate. ATP + Glycerone <=> ADP + Glycerone phosphate (R01011, EC 2.7.1.29). Catalysed by triose/dihydroxyacetone kinase / FAD-AMP lyase (cyclizing): BHD (107216769).
- Glycerol <=> D-Glyceraldehyde. Glycerol + NAD+ <=> D-Glyceraldehyde + NADH + H+ (R01036, EC 1.1.1.21). Catalysed by aldehyde reductase: 124295125, 107220274, 107220281, 107220305, 107220331.
- D-Glyceraldehyde <=> D-Glycerate. D-Glyceraldehyde + NAD+ + H2O <=> D-Glycerate + NADH + H+ (R01752, EC 1.2.1.3). Catalysed by aldehyde dehydrogenase (NAD+): 107227379, Aldh (107227579); aldehyde dehydrogenase family 7 member A1: Aldh7A1 (107219303).
- D-Glycerate => 2-Phospho-D-glycerate. D-Glycerate + ATP <=> 2-Phospho-D-glycerate + ADP (R08572, EC 2.7.1.165). Catalysed by glycerate 2-kinase: 107226876, 107220525.
- Glycerol <=> D-Glyceraldehyde. Glycerol + NADP+ <=> D-Glyceraldehyde + NADPH + H+ (R01041, EC 1.1.1.2, 1.1.1.21). Catalysed by alcohol dehydrogenase (NADP+): 107224163, 107218289; aldehyde reductase: 124295125, 107220274, 107220281, 107220305, 107220331.

## Modules complete in this genome
- Acylglycerol degradation (M00098)
- Triacylglycerol biosynthesis (M00089)
